Organism: Commensalibacter melissae. Proteins placed by automatic annotation (unreviewed entries).

Sub-pathway: protein N(6)-(lipoyl)lysine from octanoyl-[acyl-carrier-protein]
Step 1 of 2: lipoyl(octanoyl) transferase (EC 2.3.1.181). Genes: lipB (DK869_08090, A0A318NB17)
  octanoyl-[ACP] + L-lysyl-[protein] = N(6)-octanoyl-L-lysyl-[protein] + holo-[ACP] + H(+) [RHEA:17665]
Step 2 of 2: lipoyl synthase (EC 2.8.1.8). Genes: lipA (DK869_00350, A0A318MZQ2)
  [[Fe-S] cluster scaffold protein carrying a second [4Fe-4S](2+) cluster] + N(6)-octanoyl-L-lysyl-[protein] + 2 oxidized [2Fe-2S]-[ferredoxin] + 2 S-adenosyl-L-methionine + 4 H(+) = [[Fe-S] cluster scaffold protein] + N(6)-[(R)-dihydrolipoyl]-L-lysyl-[protein] + 4 Fe(3+) + 2 hydrogen sulfide + 2 5'-deoxyadenosine + 2 L-methionine + 2 reduced [2Fe-2S]-[ferredoxin] [RHEA:16585]

Pathway: protein lipoylation via endogenous pathway (protein modification) in Commensalibacter melissae.
